EMBL GEMs Sphingobacterium wenxiniae DSM 22789: Lipids
Organism: Sphingobacterium wenxiniae DSM 22789
7 reactions and 7 genes.
The model file names no subsystems; reactions are grouped by the subsystem or pathway that their identifiers have in BiGG, VMH, KEGG or MetaCyc, so a group may be only a fragment of its pathway.

1. Acetyl CoA C acyltransferase  decanoyl CoA, EC 2.3.1.16
   Acetyl-CoA + Decanoyl CoA <-> 3-Oxododecanoyl-CoA + CoA  (cytosol)
   Genes: WP_093364438.1

2. Acetyl CoA C acyltransferase  dodecanoyl CoA
   Acetyl-CoA + Dodecanoyl CoA n C120CoA <-> 3-Oxotetradecanoyl-CoA + CoA  (cytosol)
   Genes: WP_093364438.1

3. Acyl CoA dehydrogenase  2 methylbutnoyl CoA, EC 1.3.99.2
   O2 + 2 2-Methylbutanoyl-CoA -> 2 H2O + 2 Trans-2-Methylbut-2-enoyl-CoA  (cytosol)
   Genes: WP_093363996.1 or WP_093364435.1 or WP_093365023.1

4. Acyl CoA dehydrogenase  decanoyl CoA, EC 1.1.1, 1.3.99.3
   NAD+ + Decanoyl CoA <-> Trans-Dec-2-enoyl-CoA + H+ + NADH  (cytosol)
   Genes: WP_093365023.1

5. Acyl CoA dehydrogenase  dodecanoyl CoA
   NAD+ + Dodecanoyl CoA n C120CoA <-> H+ + NADH + Trans Dodec 2 enoyl CoA  (cytosol)
   Genes: WP_093365023.1

6. 3 hydroxyacyl CoA dehydrogenase
   NAD+ + 3-Hydroxy-2-methylpropanoate -> H+ + NADH + S Methylmalonate semialdehyde  (cytosol)
   Genes: WP_093364441.1

7. B-ketoacyl synthetase (n-C14:0), EC 2.3.1.41
   Acetyl-CoA + 17 H+ + 6 Malonyl-CoA + 12 NADPH -> 6 CO2 + 7 CoA + 5 H2O + 12 NADP+ + Tetradecanoate (n-C14:0)  (cytosol)
   Genes: WP_093364002.1 and WP_093364216.1